Aminoacyl-tRNA synthetases in Candidatus Methylomirabilis oxyfera

Genome GCA_000091165.1 (Other_Bacteria); 22 of 26 orthologous groups present.

- AlaS, Alanyl-tRNA synthetase (COG0013; EC 6.1.1.7): DAMO_1329 (CBE68389.1, 886 aa)
- ArgS, Arginyl-tRNA synthetase (COG0018; EC 6.1.1.19): DAMO_1508 (CBE68568.1, 557 aa)
- AspS, Aspartyl-tRNA synthetase (COG0173; EC 6.1.1.12): DAMO_2988 (CBE70061.1, 593 aa)
- CysS, Cysteinyl-tRNA synthetase (COG0215; EC 6.1.1.16): DAMO_0522 (CBE67598.1, 530 aa)
- GatA, Asp-tRNAAsn/Glu-tRNAGln amidotransferase A subunit or related amidase (COG0154; EC 6.3.5.7): DAMO_0810 (CBE67873.1, 486 aa)
- GatB, Asp-tRNAAsn/Glu-tRNAGln amidotransferase B subunit (COG0064): DAMO_0807 (CBE67870.1, 497 aa)
- GatC, Asp-tRNAAsn/Glu-tRNAGln amidotransferase C subunit (COG0721): DAMO_0811 (CBE67874.1, 96 aa)
- GlyS, Glycyl-tRNA synthetase beta subunit (COG0751; EC 6.1.1.14): DAMO_2645 (CBE69718.1, 689 aa)
- GlyQ, Glycyl-tRNA synthetase alpha subunit (COG0752; EC 6.1.1.14): DAMO_2644 (CBE69717.1, 300 aa)
- HisS, Histidyl-tRNA synthetase (COG0124; EC 6.1.1.21): DAMO_2987 (CBE70060.1, 419 aa), DAMO_3101 (CBE70174.1, 437 aa)
- IleS, Isoleucyl-tRNA synthetase (COG0060; EC 6.1.1.5): DAMO_3136 (CBE70209.1, 941 aa)
- LeuS, Leucyl-tRNA synthetase (COG0495; EC 6.1.1.4): DAMO_1355 (CBE68415.1, 864 aa)
- LysU, Lysyl-tRNA synthetase (class II) (COG1190; EC 6.1.1.6): DAMO_1657 (CBE68715.1, 500 aa)
- MetG, Methionyl-tRNA synthetase (COG0143; EC 6.1.1.10): DAMO_1159 (CBE68219.1, 646 aa)
- PheS, Phenylalanyl-tRNA synthetase alpha subunit (COG0016; EC 6.1.1.20): DAMO_1861 (CBE68911.1, 350 aa)
- PheT, Phenylalanyl-tRNA synthetase beta subunit (COG0072; EC 6.1.1.20): DAMO_1857 (CBE68907.1, 805 aa)
- ProS, Prolyl-tRNA synthetase (COG0442; EC 6.1.1.15): DAMO_2469 (CBE69542.1, 572 aa)
- SerS, Seryl-tRNA synthetase (COG0172; EC 6.1.1.11): DAMO_2944 (CBE70017.1, 428 aa)
- TrpS, Tryptophanyl-tRNA synthetase (COG0180; EC 6.1.1.2): DAMO_2847 (CBE69920.1, 328 aa)
- TyrS, Tyrosyl-tRNA synthetase (COG0162; EC 6.1.1.1): DAMO_1844 (CBE68894.1, 415 aa)
- ThrS, Threonyl-tRNA synthetase (COG0441; EC 6.1.1.3): DAMO_1865 (CBE68915.1, 680 aa)
- ValS, Valyl-tRNA synthetase (COG0525; EC 6.1.1.9): DAMO_0662 (CBE67734.1, 938 aa)
Not found in this genome: AsnS (COG0017), GRS1 (COG0423), LysS (COG1384), SepRS (COG2024)
